Valine, leucine, and isoleucine metabolism in Rhizobium oryziradicis N19
Subsystem of EMBL GEMs Rhizobium oryziradicis N19, a genome-scale metabolic model of Rhizobium oryziradicis N19. It holds 20 reactions and 23 genes.
The model file names no subsystems; reactions are grouped by the subsystem or pathway that their identifiers have in BiGG, VMH, KEGG or MetaCyc, so a group may be only a fragment of its pathway.

1. 3-hydroxyisobutyryl-CoA hydrolase, EC 3.1.2.4
   H2O + (S)-3-Hydroxyisobutyryl-CoA → CoA + H+ + 3-Hydroxy-2-methylpropanoate  (cytosol)
   Genes: WP_075640988.1

2. 3-hydroxyisobutyrate dehydrogenase, EC 1.1.1.35
   NAD+ + 3-Hydroxy-2-methylpropanoate → H+ + NADH + (S)-Methylmalonate semialdehyde  (cytosol)
   Genes: WP_075637496.1 or WP_075641721.1

3. Acyl CoA dehydrogenase  isobutyryl CoA, EC 1.3.99.2
   O2 + 2 Isobutyryl-CoA → 2 H2O + 2 2-Methylprop-2-enoyl-CoA  (cytosol)
   Genes: WP_075637977.1 or WP_075638121.1

4. Dihydroxy-acid dehydratase (2,3-dihydroxy-3-methylbutanoate), EC 4.2.1.9
   (R)-2,3-Dihydroxy-3-methylbutanoate → 3-Methyl-2-oxobutanoate + H2O  (cytosol)
   Genes: WP_075637788.1 or WP_075637997.1 or WP_075640786.1 or WP_075641880.1

5. 2-isopropylmalate synthase, EC 2.3.3.13
   3-Methyl-2-oxobutanoate + Acetyl-CoA + H2O → 3-Carboxy-3-hydroxy-4-methylpentanoate + CoA + H+  (cytosol)
   Genes: WP_075639834.1 or WP_075640430.1

6. 2-isopropylmalate hydratase, EC 4.2.1.33
   2-Isopropylmaleate + H2O ⇌ 3-Carboxy-3-hydroxy-4-methylpentanoate  (cytosol)
   Genes: WP_075641421.1 or (WP_075641331.1 and WP_075641421.1)

7. Valine transaminase, EC 2.6.1.6
   2-Oxoglutarate + L-Valine ⇌ 3-Methyl-2-oxobutanoate + L-Glutamate  (cytosol)
   Genes: WP_075637569.1 or WP_075638862.1 or WP_075641758.1

8. Valine-pyruvate aminotransferase, EC 2.6.1.66
   3-Methyl-2-oxobutanoate + L-Alanine → Pyruvate + L-Valine  (cytosol)
   Genes: WP_075640363.1

9. 2-aceto-2-hydroxybutanoate synthase, EC 2.2.1.6
   2-Oxobutanoate + H+ + Pyruvate → (S)-2-Aceto-2-hydroxybutanoate + CO2  (cytosol)
   Genes: WP_075640084.1 and WP_075640085.1

10. Ketol-acid reductoisomerase (2-Acetolactate), EC 1.1.1.86
   (S)-2-Aceto-2-hydroxybutanoate + H+ + NADPH ⇌ (R)-2,3-Dihydroxy-3-methylpentanoate + NADP+  (cytosol)
   Genes: WP_075640102.1

11. Dihydroxy-acid dehydratase (2,3-dihydroxy-3-methylpentanoate), EC 4.2.1.9
   (R)-2,3-Dihydroxy-3-methylpentanoate → (S)-3-Methyl-2-oxopentanoate + H2O  (cytosol)
   Genes: WP_075637788.1 or WP_075637997.1 or WP_075640786.1 or WP_075641880.1

12. Isoleucine transaminase, EC 2.6.1.42
   2-Oxoglutarate + L-Isoleucine ⇌ (S)-3-Methyl-2-oxopentanoate + L-Glutamate  (cytosol)
   Genes: WP_075637569.1 or WP_075638862.1

13. Leucine transaminase, EC 2.6.1.67
   2-Oxoglutarate + L-Leucine ⇌ 4-Methyl-2-oxopentanoate + L-Glutamate  (cytosol)
   Genes: WP_075637569.1 or WP_075638862.1 or WP_075641758.1

14. Leucine transaminase (irreversible), EC 2.6.1.67
   4-Methyl-2-oxopentanoate + L-Glutamate → 2-Oxoglutarate + L-Leucine  (cytosol)
   Genes: WP_075638862.1

15. Acetolactate synthase, EC 2.2.1.6
   H+ + 2 Pyruvate → (S)-2-Acetolactate + CO2  (cytosol)
   Genes: WP_075639984.1 or (WP_075640084.1 and WP_075640085.1)

16. Ketol-acid reductoisomerase (2,3-dihydroxy-3-methylbutanoate), EC 1.1.1.86
   (R)-2,3-Dihydroxy-3-methylbutanoate + NADP+ ⇌ (S)-2-Acetolactate + H+ + NADPH  (cytosol)
   Genes: WP_075640102.1

17. 3-isopropylmalate dehydrogenase, EC 1.1.1.85
   3-Carboxy-2-hydroxy-4-methylpentanoate + NAD+ → 3-Carboxy-4-methyl-2-oxopentanoate + H+ + NADH  (cytosol)
   Genes: WP_075641330.1

18. 2-Oxo-4-methyl-3-carboxypentanoate decarboxylation, EC 1.1.1.85
   3-Carboxy-4-methyl-2-oxopentanoate + H+ → 4-Methyl-2-oxopentanoate + CO2  (cytosol)
   Genes: none (spontaneous)

19. 3-isopropylmalate dehydratase, EC 4.2.1.33
   3-Carboxy-2-hydroxy-4-methylpentanoate ⇌ 2-Isopropylmaleate + H2O  (cytosol)
   Genes: WP_075641421.1 or (WP_075641331.1 and WP_075641421.1)

20. L-threonine deaminase, EC 4.3.1.19
   L-Threonine → 2-Oxobutanoate + Ammonium  (cytosol)
   Genes: WP_075641157.1